Organism: Oropetium thomaeum
Source: MapMan bin assignment (PLAZA 5.0)

Genes assigned to this bin (1):
- Ot_Chr3_g22340

MapMan bin: Multi-process regulation > phosphatidylinositol and inositol phosphate system > degradation > SAC phosphoinositide phosphatase activities > SAC-group-III phosphoinositide phosphatase
Identifier: 27.5.2.7.3
Parent bin: Multi-process regulation > phosphatidylinositol and inositol phosphate system > degradation > SAC phosphoinositide phosphatase activities
